Predicted complex EIF5B-G3BP1-GIGYF2-LSG1 and others
Organism: Homo sapiens
Complex Portal accession: CPX-12612

Components:
1. EIF5B (Eukaryotic translation initiation factor 5B, UniProt O60841)
2. PRRC2A (Translational regulator PRRC2A, UniProt P48634)
3. G3BP1 (Ras GTPase-activating protein-binding protein 1, UniProt Q13283)
4. GIGYF2 (GRB10-interacting GYF protein 2, UniProt Q6Y7W6)
5. TMA16 (Translation machinery-associated protein 16, UniProt Q96EY4)
6. LSG1 (Large subunit GTPase 1 homolog, UniProt Q9H089)

hu.MAP: huMAP3_03324.1
Evidence: machine learning method evidence used in automatic assertion (ECO:0008004)